Organism: Chaetorhynchus papuensis. Proteins placed by automatic annotation (unreviewed entries).

Other members. Genes: Acac (CHAPAP_R14150, A0A7K8IZM9)

Pathway: malonyl-CoA biosynthesis (lipid metabolism) in Chaetorhynchus papuensis.
